Organism: Oryza alta
Source: MapMan bin assignment (PLAZA 5.0)

Genes assigned to this bin (1):
- GWHGAZTO025374

MapMan bin: Protein translocation > mitochondrion > outer mitochondrion membrane TOM translocation system > component Tom5
Identifier: 23.2.1.1
Parent bin: Protein translocation > mitochondrion > outer mitochondrion membrane TOM translocation system
